Organism: Sphingomonas hengshuiensis. Proteins placed by automatic annotation (unreviewed entries).

Member: preQ1 synthase (EC 1.7.1.13). Genes: queF (TS85_21235, A0A7U4JBI0)
  7-aminomethyl-7-carbaguanine + 2 NADP(+) = 7-cyano-7-carbaguanine + 2 NADPH + 3 H(+) [RHEA:13409]
Member: tRNA-guanosine(34) preQ1 transglycosylase (EC 2.4.2.29). Genes: tgt (TS85_00635, A0A7U5BE69)
  7-aminomethyl-7-carbaguanine + guanosine(34) in tRNA = 7-aminomethyl-7-carbaguanosine(34) in tRNA + guanine [RHEA:24104]
Member: S-adenosylmethionine:tRNA ribosyltransferase-isomerase (EC 2.4.99.17). Genes: queA (TS85_16040, A0A7U4JA07)
  7-aminomethyl-7-carbaguanosine(34) in tRNA + S-adenosyl-L-methionine = epoxyqueuosine(34) in tRNA + adenine + L-methionine + 2 H(+) [RHEA:32155]
Member: epoxyqueuosine reductase (EC 1.17.99.6). Genes: queG (TS85_00440, A0A7U5BF62)
  epoxyqueuosine(34) in tRNA + AH2 = queuosine(34) in tRNA + A + H2O [RHEA:32159]

Pathway: tRNA-queuosine biosynthesis (trna modification) in Sphingomonas hengshuiensis.
